# Integrated stress response (ISR) signaling pathway - Neisseria perflava
KEGG pathway npf04156
Organism: Neisseria perflava (Prokaryotes > Bacteria > Betaproteobacteria > Neisseria)
The steps and any description are KEGG's general ones. This genome's genes are matched to them by orthology.
Class: Cellular Processes > Cell growth and death

Genes:
- LPB400_02220: tRNA-Met [K14230]
- LPB400_03030: tRNA-Met [K14230]
- LPB400_03515: tRNA-Ile [K14230]
- dnaK (LPB400_09225): molecular chaperone DnaK [K04043]
- groL (LPB400_00140): chaperonin GroEL [K04077; EC 5.6.1.7]
